Cell wall organisation > cutin and suberin > alkyl-hydrocinnamate biosynthesis
Triticum turgidum, MapMan bin assignment (PLAZA 5.0)

Identifier: 21.9.2
Parent bin: Cell wall organisation > cutin and suberin
Child terms with annotated genes: Cell wall organisation > cutin and suberin > alkyl-hydrocinnamate biosynthesis > feruroyl-coenzyme A transferase (5)

Cell wall organisation > cutin and suberin > alkyl-hydrocinnamate biosynthesis > feruroyl-coenzyme A transferase (5):
TRITD2Av1G067470, TRITD2Av1G067480, TRITD2Bv1G075810, TRITD2Bv1G075850, TRITD3Av1G129580
